Monobactam biosynthesis - Paramicrobacterium chengjingii
KEGG pathway mchn00261
Organism: Paramicrobacterium chengjingii (Prokaryotes > Bacteria > Actinomycetota > Paramicrobacterium)
The steps and any description are KEGG's general ones. This genome's genes are matched to them by orthology.
Class: Metabolism > Biosynthesis of other secondary metabolites

Reactions
- L-Aspartate => 4-Phospho-L-aspartate. ATP + L-Aspartate <=> ADP + 4-Phospho-L-aspartate (R00480, EC 2.7.2.4). Catalysed by aspartate kinase: HCR76_11730.
- Pyruvate + L-Aspartate 4-semialdehyde => (2S,4S)-4-Hydroxy-2,3,4,5-tetrahydrodipicolinate. L-Aspartate 4-semialdehyde + Pyruvate <=> (2S,4S)-4-Hydroxy-2,3,4,5-tetrahydrodipicolinate + H2O (R10147, EC 4.3.3.7). Catalysed by 4-hydroxy-tetrahydrodipicolinate synthase: HCR76_16970, dapA (HCR76_09720), HCR76_15110, HCR76_15910.
- (2S,4S)-4-Hydroxy-2,3,4,5-tetrahydrodipicolinate => 2,3,4,5-Tetrahydrodipicolinate. 2,3,4,5-Tetrahydrodipicolinate + NAD+ + H2O <=> (2S,4S)-4-Hydroxy-2,3,4,5-tetrahydrodipicolinate + NADH + H+ (R04198, EC 1.17.1.8). Catalysed by 4-hydroxy-tetrahydrodipicolinate reductase: HCR76_09740.
- (2S,4S)-4-Hydroxy-2,3,4,5-tetrahydrodipicolinate => 2,3,4,5-Tetrahydrodipicolinate. 2,3,4,5-Tetrahydrodipicolinate + NADP+ + H2O <=> (2S,4S)-4-Hydroxy-2,3,4,5-tetrahydrodipicolinate + NADPH + H+ (R04199, EC 1.17.1.8). Catalysed by 4-hydroxy-tetrahydrodipicolinate reductase: HCR76_09740.

Other genes on the map
- HCR76_11725: aspartate-semialdehyde dehydrogenase [K00133; EC 1.2.1.11]
